Klebsiella pneumoniae KP65
==========================

Carbohydrate-active enzymes of this genome, by CAZy family (locus or protein name [GenBank protein]).
Taxonomy ID: 573
Lineage: cellular organisms; Bacteria; Pseudomonadati; Pseudomonadota; Gammaproteobacteria; Enterobacterales; Enterobacteriaceae; Klebsiella; complex; Klebsiella pneumoniae
Glycoside Hydrolases (GH) in 73 proteins; GlycosylTransferases (GT) in 41 proteins; Polysaccharide Lyases (PL) in 1 proteins; Carbohydrate Esterases (CE) in 5 proteins; Carbohydrate-Binding Modules (CBM) in 13 proteins

GH1
  F6W81_18795 [QEW92813.1]
  F6W81_05725 [QEW90440.1]
  F6W81_07350 [QEW90736.1]
  F6W81_04855 [QEW90274.1]
  F6W81_12020 [QEW91564.1]
  F6W81_08610 (AscB) [QEW90970.1]
  F6W81_04445 [QEW90199.1]
  F6W81_05815 [QEW90457.1]
GH2
  F6W81_13975 [QEW91924.1]
GH3
  F6W81_17320 (NagZ) [QEW92544.1]
  F6W81_08645 (BglX) [QEW90976.1]
GH4
  F6W81_25080 [QEW93954.1]
  F6W81_24365 [QEW93825.1]
  F6W81_16070 [QEW92313.1]
  F6W81_15490 [QEW92207.1]
  F6W81_00120 [QEW89398.1]
  F6W81_13540 [QEW91844.1]
  F6W81_00495 [QEW89464.1]
GH5+CBM35
  F6W81_05720 [QEW90439.1]
GH8
  F6W81_01225 (BcsZ) [QEW89593.1]
  F6W81_01185 [QEW89586.1]
GH13
  F6W81_24355 (TreC) [QEW93823.1]
  F6W81_00925 [QEW89540.1]
  F6W81_12685 [QEW91689.1]
  F6W81_09690 (AmyA) [QEW91155.1]
GH18
  F6W81_16280 [QEW92354.1]
GH19
  F6W81_17045 [QEW92491.1]
  F6W81_07285 [QEW90723.1]
GH23
  F6W81_23310 (SltY) [QEW93643.1]
  F6W81_04100 (MltC) [QEW94355.1]
  F6W81_25390 [QEW94014.1]
  F6W81_15165 [QEW92147.1]
  F6W81_10330 (EmtA) [QEW91269.1]
  F6W81_06750 (MltF) [QEW90624.1]
GH23+CBM50+CBM50
  F6W81_22085 (MltD) [QEW93417.1]
GH24
  F6W81_16720 [QEW92436.1]
  F6W81_18550 [QEW92769.1]
  F6W81_06315 [QEW90546.1]
  F6W81_15265 [QEW92165.1]
GH31
  F6W81_18770 [QEW92808.1]
  F6W81_00485 (YicI) [QEW89462.1]
GH32
  F6W81_04795 [QEW94363.1]
  F6W81_20545 [QEW93130.1]
GH33
  F6W81_13860 [QEW91903.1]
GH36
  F6W81_26640 [QEW94228.1]
GH37
  F6W81_10340 [QEW91271.1]
  F6W81_01290 (TreF) [QEW89605.1]
GH42
  F6W81_20995 [QEW93213.1]
GH43
  F6W81_22670 [QEW93521.1]
GH43+CBM91
  F6W81_24000 [QEW93763.1]
  F6W81_03670 [QEW90056.1]
GH53
  F6W81_21000 [QEW93214.1]
GH77
  F6W81_01715 (MalQ) [QEW89688.1]
GH78
  F6W81_12755 [QEW91702.1]
  F6W81_12415 [QEW91639.1]
GH102
  F6W81_05215 (MltA) [QEW90342.1]
GH103
  F6W81_05900 (MltB) [QEW90474.1]
GH105
  F6W81_09860 [QEW91182.1]
GH108
  F6W81_15625 [QEW92229.1]
GH186
  F6W81_17530 (MdoG) [QEW94485.1]
  F6W81_12110 [QEW91582.1]
GHnc
  F6W81_27615 [QEW94628.1]
  F6W81_27840 [QEW94660.1]
  F6W81_15545 [QEW92218.1]
  F6W81_03850 [QEW90087.1]
  F6W81_00930 [QEW89541.1]
  F6W81_09430 [QEW91113.1]
  F6W81_17365 (YceG) [QEW94480.1]
GT2
  F6W81_25025 (PgaC) [QEW93943.1]
  F6W81_17525 (MdoH) [QEW92580.1]
  F6W81_01215 (BcsA) [QEW94332.1]
  F6W81_09045 (fragment) [QEW91049.1]
  F6W81_01405 (ArnC) [QEW89627.1]
  F6W81_08960 [QEW91032.1]
  F6W81_00720 [QEW89504.1]
  F6W81_08950 [QEW91031.1]
  F6W81_00795 [QEW89517.1]
  F6W81_01165 (BcsA) [QEW89582.1]
GT4
  F6W81_00740 [QEW89507.1]
  F6W81_00735 [QEW89506.1]
GT5
  F6W81_01665 (GlgA) [QEW89678.1]
GT9
  F6W81_16395 [QEW92376.1]
  F6W81_00755 (fragment) [QEW89510.1]
  F6W81_00775 (RfaF) [QEW89513.1]
  F6W81_00770 (RfaC) [QEW89512.1]
  F6W81_00745 (RfaQ) [QEW89508.1]
GT19
  F6W81_22240 (LpxB) [QEW93440.1]
GT20
  F6W81_09845 (OtsA) [QEW91179.1]
GT26
  F6W81_26165 (RffM) [QEW94144.1]
GT28
  F6W81_22770 (MurG) [QEW93541.1]
GT30
  F6W81_00725 [QEW89505.1]
GT35
  F6W81_01670 [QEW89679.1]
  F6W81_01710 (MalP) [QEW89687.1]
GT51
  F6W81_22400 (MrcB) [QEW93471.1]
  F6W81_02655 (MtgA) [QEW89867.1]
  F6W81_01810 (MrcA) [QEW89706.1]
  F6W81_06915 (PbpC) [QEW90656.1]
GT56
  F6W81_26175 [QEW94146.1]
GT73
  F6W81_00765 [QEW89511.1]
GT83
  F6W81_01420 (ArnT) [QEW89630.1]
GT99+GT2+GTnc
  F6W81_09070 [QEW91053.1]
GT119
  F6W81_22775 (FtsW) [QEW93542.1]
  F6W81_19710 (MrdB) [QEW92969.1]
GT120
  F6W81_26170 (WzyE) [QEW94145.1]
GT121
  F6W81_00760 [QEW94326.1]
GT130
  F6W81_08965 [QEW91033.1]
GTnc
  F6W81_08970 [QEW91034.1]
PL22
  F6W81_04770 [QEW90258.1]
CE4
  F6W81_12970 (PuuE) [QEW91741.1]
CE4+GH153
  F6W81_25020 (PgaB) [QEW93942.1]
CE8
  F6W81_19105 [QEW92875.1]
CE9
  F6W81_19545 (NagA) [QEW92947.1]
CE11
  F6W81_22740 (LpxC) [QEW93535.1]
CBM34+GH13
  F6W81_21445 (MalZ) [QEW93300.1]
CBM41+CBM48+GH13
  F6W81_22415 (PulA) [QEW93473.1]
CBM48+GH13
  F6W81_01655 (GlgX) [QEW89676.1]
  F6W81_01650 (GlgB) [QEW89675.1]
CBM50
  F6W81_09950 (MepM) [QEW91200.1]
  F6W81_05535 (NlpD) [QEW90403.1]
  F6W81_13320 (LysM) [QEW91806.1]
  F6W81_04515 [QEW90212.1]